Organism: Kushneria sinocarnis. Proteins placed by automatic annotation (unreviewed entries).

Member: glycine hydroxymethyltransferase (EC 2.1.2.1). Genes: glyA (C7446_1460, A0A420WX03)
  (6R)-5,10-methylene-5,6,7,8-tetrahydrofolate + glycine + H2O = (6S)-5,6,7,8-tetrahydrofolate + L-serine [RHEA:15481]
Member: methylenetetrahydrofolate reductase (NADH) (EC 1.5.1.54); methylenetetrahydrofolate reductase [NAD(P)H] (EC 1.5.1.20). Genes: C7446_1770 (A0A420WVT8)
  (6S)-5-methyl-5,6,7,8-tetrahydrofolate + NAD(+) = (6R)-5,10-methylene-5,6,7,8-tetrahydrofolate + NADH + H(+) [RHEA:19821]
Member: methenyltetrahydrofolate cyclohydrolase (EC 3.5.4.9); methylenetetrahydrofolate dehydrogenase (NADP(+)) (EC 1.5.1.5). Genes: folD (C7446_1236, A0A420WYI5)
  (6R)-5,10-methenyltetrahydrofolate + H2O = (6R)-10-formyltetrahydrofolate + H(+) [RHEA:23700]
  (6R)-5,10-methylene-5,6,7,8-tetrahydrofolate + NADP(+) = (6R)-5,10-methenyltetrahydrofolate + NADPH [RHEA:22812]

Pathway: tetrahydrofolate interconversion (one-carbon metabolism) in Kushneria sinocarnis.
